Reactions with no subsystem in Serratia symbiotica type strain CWBI 2 3
Subsystem of EMBL GEMs Serratia symbiotica type strain CWBI 2 3, a genome-scale metabolic model of Serratia symbiotica type strain CWBI 2 3. It holds 7 reactions and 7 genes.

- 4-Carboxymuconolactone -> CO2 + H+ + 5-Oxo-4,5-dihydrofuran-2-acetate in the cytosol. 4 carboxymuconolactone decarboxylase (EC 4.1.1.44), no gene assigned.
- H+ + Nicotinamide adenine dinucleotide phosphate - reduced + Flavodoxin (oxidized) - obsolete -> Nicotinamide adenine dinucleotide phosphate + Flavodoxin (reduced) - obsolete in the cytosol. Flavodoxin reductase (NADPH) (EC 1.19.1.1, 1.19.1.), encoded by (fpr and fldA) or (fpr and fldB).
- Glutaredoxin (oxidized) + 2 Reduced glutathione -> Glutaredoxin (reduced) + Oxidized glutathione in the cytosol. Glutaredoxin reductase (EC 1.8.4.2), encoded by SYMBAF_RS06235 or grxC or SYMBAF_RS10630.
- (S)-2-Acetolactate + H+ + Nicotinamide adenine dinucleotide phosphate - reduced -> (R)-2,3-Dihydroxy-3-methylbutanoate + Nicotinamide adenine dinucleotide phosphate in the cytosol. Acetohydroxy acid isomeroreductase (EC 1.1.1.86), encoded by ilvC.
- 3-Oxohexadecanoyl-CoA + Coenzyme A -> Acetyl-CoA + Tetradecanoyl-CoA (n-C14:0CoA) in the cytosol. 3-ketoacyl-CoA thiolase (EC 2.3.1.9), no gene assigned.
- H2O + Phosphonate -> H2 + Phosphate in the periplasm. Phosphonate hydrogenase (periplasm), no gene assigned.
- 0.000215957 10-Formyltetrahydrofolate + 0.497466 L-Alanine + 0.000215957 S-Adenosyl-L-methionine + 0.286451 L-Arginine + 0.233442 L-Asparagine + 0.233442 L-Aspartate + 52.4155 ATP + 0.00504062 Calcium + 0.00504062 Chloride + 0.000557809 Coenzyme A + 9.68419e-05 Co2+ + 0.129292 CTP + 0.000686609 Cu2+ + 0.0886878 L-Cysteine + 0.0253397 DATP + 0.0261638 DCTP + 0.0261638 DGTP + 0.0253397 DTTP + 0.000215957 Flavin adenine dinucleotide oxidized + 0.00650293 Fe2+ + 0.00756142 Fe3+ + 0.254849 L-Glutamine + 0.254849 L-Glutamate + 0.59329 Glycine + 0.208303 GTP + 47.0666 H2O + 0.0917461 L-Histidine + 0.281354 L-Isoleucine + 0.189029 Potassium + 0.436303 L-Leucine + 0.332324 L-Lysine + 0.148832 L-Methionine + 0.00840103 Magnesium + 0.000215957 5,10-Methylenetetrahydrofolate + 0.000669178 Mn2+ + 9.68419e-05 Menaquinol 8 + 0.00177318 Nicotinamide adenine dinucleotide + 0.000432883 Nicotinamide adenine dinucleotide phosphate + 0.179414 L-Phenylalanine + 0.214074 L-Proline + 0.000215957 Pyridoxal 5'-phosphate + 0.000215957 Riboflavin + 0.208977 L-Serine + 0.004201 Sulfate + 0.000215957 5,6,7,8-Tetrahydrofolate + 0.000215957 Thiamine diphosphate + 0.245675 L-Threonine + 0.0550478 L-Tryptophan + 0.133541 L-Tyrosine + 0.0968419 Undecaprenyl-diphospho-N-acetylmuramoyl-(N-acetylglucosamine)-L-ala-D-glu-meso-2,6-diaminopimeloyl-D-ala-D-ala + 0.139553 UTP + 0.409798 L-Valine + 0.000330231 Zinc -> 52.2462 ADP + 52.2462 H+ + 52.242 Phosphate + 0.749462 Diphosphate in the cytosol. Biomass reaction, no gene assigned.